Phospholipid metabolism in Spirosoma fluviale

Class: Lipid metabolism. Proteins placed by automatic annotation (unreviewed entries).

Member: acyl phosphate:glycerol-3-phosphate acyltransferase (EC 2.3.1.275). Genes: plsY (SAMN06269250_2584, A0A286FYA5)
  an acyl phosphate + sn-glycerol 3-phosphate = a 1-acyl-sn-glycero-3-phosphate + phosphate [RHEA:34075]
Member: phosphate acyltransferase (EC 2.3.1.274). Genes: plsX (SAMN06269250_5625, A0A286GNA3)
  a fatty acyl-[ACP] + phosphate = an acyl phosphate + holo-[ACP] [RHEA:42292]
